NAD(+) biosynthesis in Menura novaehollandiae

Class: Cofactor biosynthesis. Proteins placed by automatic annotation (unreviewed entries).

Sub-pathway: deamido-NAD(+) from nicotinate D-ribonucleotide
Step 1 of 1: nicotinate-nucleotide adenylyltransferase (EC 2.7.7.18); nicotinamide-nucleotide adenylyltransferase (EC 2.7.7.1). Genes: Nmnat3 (MENNOV_R04922, A0A7K8Q3X6)
  nicotinate beta-D-ribonucleotide + ATP + H(+) = deamido-NAD(+) + diphosphate [RHEA:22860]
  beta-nicotinamide D-ribonucleotide + ATP + H(+) = diphosphate + NAD(+) [RHEA:21360]

Sub-pathway: nicotinamide D-ribonucleotide from 5-phospho-alpha-D-ribose 1-diphosphate and nicotinamide
Step 1 of 1: nicotinamide phosphoribosyltransferase (EC 2.4.2.12). Genes: Nampt (MENNOV_R00340, A0A7K8Q3N4)
  beta-nicotinamide D-ribonucleotide + diphosphate = 5-phospho-alpha-D-ribose 1-diphosphate + nicotinamide + H(+) [RHEA:16149]
